Pathway: Starch and sucrose metabolism - Streptococcus suivaginalis
KEGG pathway ssuv00500
Organism: Streptococcus suivaginalis (Prokaryotes > Bacteria > Bacilli > Streptococcus)
Derived from the reference map by orthology, which does not show that the pathway is active here.
Only part of this genome's gene assignments is listed here.
Class: Metabolism > Carbohydrate metabolism

Glycogen biosynthesis, glucose-1P => glycogen/starch (module M00854, complete in this genome)
Step 1: D-Glucose 1-phosphate => UDP-glucose. UTP + D-Glucose 1-phosphate <=> Diphosphate + UDP-glucose (R00289, EC 2.7.7.9). Catalysed by UTP--glucose-1-phosphate uridylyltransferase: galU (PXH68_08835).
Step 2: UDP-glucose => Amylose. Reaction R00292.
Step 3: From the substrate of step 1: D-Glucose 1-phosphate => ADP-glucose. Reaction R00948.
Step 4: ADP-glucose => Amylose. ADP-glucose + Amylose <=> ADP + Amylose (R02421, EC 2.4.1.21). Catalysed by starch synthase: glgA (PXH68_03905).
Step 5: Amylose <=> Starch (R02110, EC 2.4.1.18). Catalysed by 1,4-alpha-glucan branching enzyme: glgB (PXH68_03900).

Further reactions
* Starch => D-Glucose 1-phosphate. Starch + Orthophosphate <=> Amylose + D-Glucose 1-phosphate (R02111, EC 2.4.1.1). Catalysed by glycogen phosphorylase: glgP (PXH68_07550); 4-alpha-glucanotransferase: malQ (PXH68_07555), malQ (PXH68_09455); pullulanase: pulA (PXH68_09485).
* Maltose => D-Glucose + Amylose. Amylose + n D-Glucose <=> n Maltose (R05196, EC 2.4.1.25). Catalysed by 4-alpha-glucanotransferase: malQ.

Modules complete in this genome
* Glycogen degradation, glycogen => glucose-6P (M00855)
* Glycogen biosynthesis, glucose-1P => glycogen/starch (M00854)
